Peptidyl-diphthamide biosynthesis in Daphnia magna

Class: Protein modification. Proteins placed by automatic annotation (unreviewed entries).

Member: diphthine--ammonia ligase (EC 6.3.1.14). Genes: APZ42_028356 (A0A164QQI2)
  diphthine-[translation elongation factor 2] + NH4(+) + ATP = diphthamide-[translation elongation factor 2] + AMP + diphosphate + H(+) [RHEA:19753]
Member: 2-(3-amino-3-carboxypropyl)histidine synthase (EC 2.5.1.108). Genes: APZ42_020721 (A0A162CC92)
  L-histidyl-[translation elongation factor 2] + S-adenosyl-L-methionine = 2-[(3S)-amino-3-carboxypropyl]-L-histidyl-[translation elongation factor 2] + S-methyl-5'-thioadenosine + H(+) [RHEA:36783]
Member: diphthine methyl ester synthase (EC 2.1.1.314). Genes: APZ42_014856 (A0A162NX87)
  2-[(3S)-amino-3-carboxypropyl]-L-histidyl-[translation elongation factor 2] + 4 S-adenosyl-L-methionine = diphthine methyl ester-[translation elongation factor 2] + 4 S-adenosyl-L-homocysteine + 3 H(+) [RHEA:42652]
Other members. Genes: APZ42_020165 (A0A0N8D2B8)
